Starch and sucrose metabolism in Bacillus megaterium WSH 002
Subsystem of AGORA2 Bacillus megaterium WSH 002, a genome-scale metabolic model of Bacillus megaterium WSH 002, version 2.01. It holds 15 reactions and 11 genes.

reaction | equation | compartment | EC | gene rule | PMID
Alpha-Amylase, Extracellular (Strch1 -> Strch2) | 8 H2O + starch, structure 1 (1,6-{7[1,4-Glc], 4[1,4-Glc]}) -> 8 D-glucose + starch, structure 2 (1,6-{2[1,4-Glc], [1,4-Glc]}) | extracellular space | - | - | -
Oligo-1, 6-Glucosidase (Strch2 ->Strch3), Extracellular | H2O + starch, structure 2 (1,6-{2[1,4-Glc], [1,4-Glc]}) -> D-glucose + Maltose | extracellular space | - | - | -
Alpha-Amylase, Extracellular (Glygn2 -> Glygn4) | glycogen, structure 2 (glycogenin-1,6-{7[1,4-Glc], 4[1,4-Glc]}) + 8 H2O -> 8 D-glucose + glycogen, structure 4 (glycogenin-1,6-{2[1,4-Glc], [1,4-Glc]}) | extracellular space | - | - | -
Oligo-1, 6-Glucosidase (Glygn4 -> Glygn5), Extracellular | glycogen, structure 4 (glycogenin-1,6-{2[1,4-Glc], [1,4-Glc]}) + H2O -> D-glucose + glycogen, structure 5 (glycogenin-2[1,4-Glc]) | extracellular space | - | - | -
Glucoamylase, Extracellular (Glygn5 -> Malt) | glycogen, structure 5 (glycogenin-2[1,4-Glc]) + H2O -> Tyr-194 of apo-glycogenin protein (primer for glycogen synthesis) + Maltose | extracellular space | - | - | -
1,4-beta-D-Glucan glucohydrolase | cellobiose + H2O -> 2 D-glucose | cytosol | 3.2.1.21 | BMWSH_RS16870 | -
beta-glucosidase (methyl-alpha-D-glucoside) | H2O + alpha-Methyl-D-glucoside <-> D-glucose + methanol | cytosol | 3.2.1.21 | BMWSH_RS16870 | -
beta-glucosidase | H2O + beta-Methylglucoside <-> D-glucose + methanol | cytosol | 3.2.1.21 | BMWSH_RS16870 | -
beta-fructofuranosidase | H2O + Sucrose 6-phosphate -> D-Fructose + D-Glucose 6-phosphate | cytosol | 3.2.1.26 | BMWSH_RS06990 or BMWSH_RS17350 or BMWSH_RS17390 | -
glycogen synthase (ADPGlc) | ADP alpha-D-glucoside(2-) -> ADP + Glycogen + H+ | cytosol | 2.4.1.21 | BMWSH_RS01935 | -
glycogen phosphorylase | Glycogen + phosphate -> D-Glucose 1-phosphate | cytosol | - | BMWSH_RS01940 | -
Alpha-Glucosidase | H2O + Maltose -> 2 D-glucose | cytosol | 3.2.1.20 | (BMWSH_RS18055 or BMWSH_RS08790) or BMWSH_RS21835 | -
maltose-6-phosphate hydrolase | H2O + Maltose 6-phosphate -> D-Glucose 6-phosphate + D-glucose | cytosol | 3.2.1.122 | - | -
maltose O-acetyltransferase | Acetyl-CoA + Maltose <-> Acetyl-maltose + CoA | cytosol | 2.3.1.79 | BMWSH_RS07455 | -
trehalose-6-phosphate hydrolase | H2O + alpha,alpha-Trehalose 6-phosphate -> D-Glucose 6-phosphate + D-glucose | cytosol | 3.2.1.93 | BMWSH_RS20350 | -

Genes: BMWSH_RS16870, BMWSH_RS06990, BMWSH_RS17350, BMWSH_RS17390, BMWSH_RS01940, BMWSH_RS01935, BMWSH_RS18055, BMWSH_RS08790, BMWSH_RS21835, BMWSH_RS07455, BMWSH_RS20350